Phytohormone action > strigolactone > perception and signal transduction > signal transducer (KUF1)
Marchantia polymorpha, MapMan bin assignment (PLAZA 5.0)

Identifier: 11.9.2.4
Parent bin: Phytohormone action > strigolactone > perception and signal transduction

Genes assigned to this bin (1):
- Mapoly0152s0026
